A KEGG organism pathway
Organism: Pseudarthrobacter defluvii (Prokaryotes > Bacteria > Actinomycetota > Pseudarthrobacter)
Genes are placed on KEGG's reference pathway by orthology. The organism may not use every step.
Only part of this genome's gene assignments is listed here.

Reactions
- L-Tyrosine => L-Tyrosyl-tRNA(Tyr). ATP + L-Tyrosine + tRNA(Tyr) <=> AMP + Diphosphate + L-Tyrosyl-tRNA(Tyr) (R02918, EC 6.1.1.1). Catalysed by tyrosyl-tRNA synthetase: JCQ34_07265.
- L-Alanine => L-Alanyl-tRNA. ATP + L-Alanine + tRNA(Ala) <=> AMP + Diphosphate + L-Alanyl-tRNA (R03038, EC 6.1.1.7). Catalysed by alanyl-tRNA synthetase: alaS (JCQ34_10095).
- L-Arginine => L-Arginyl-tRNA(Arg). ATP + L-Arginine + tRNA(Arg) <=> AMP + Diphosphate + L-Arginyl-tRNA(Arg) (R03646, EC 6.1.1.19). Catalysed by arginyl-tRNA synthetase: JCQ34_11875.
- L-Asparaginyl-tRNA(Asn) => L-Aspartyl-tRNA(Asn). L-Asparaginyl-tRNA(Asn) + L-Glutamate + Orthophosphate + ADP <=> L-Aspartyl-tRNA(Asn) + L-Glutamine + ATP + H2O (R04212, EC 6.3.5.6). Catalysed by aspartyl-tRNA(Asn)/glutamyl-tRNA(Gln) amidotransferase subunit A: gatA (JCQ34_06345); aspartyl-tRNA(Asn)/glutamyl-tRNA(Gln) amidotransferase subunit B: gatB (JCQ34_06350); aspartyl-tRNA(Asn)/glutamyl-tRNA(Gln) amidotransferase subunit C: gatC (JCQ34_06340).
- L-Cysteine => L-Cysteinyl-tRNA(Cys). ATP + L-Cysteine + tRNA(Cys) <=> AMP + Diphosphate + L-Cysteinyl-tRNA(Cys) (R03650, EC 6.1.1.16). Catalysed by cysteinyl-tRNA synthetase: JCQ34_03485.
- Glutaminyl-tRNA => L-Glutamyl-tRNA(Gln). Glutaminyl-tRNA + L-Glutamate + Orthophosphate + ADP <=> L-Glutamyl-tRNA(Gln) + L-Glutamine + ATP + H2O (R03905, EC 6.3.5.7). Catalysed by aspartyl-tRNA(Asn)/glutamyl-tRNA(Gln) amidotransferase subunit A: gatA; aspartyl-tRNA(Asn)/glutamyl-tRNA(Gln) amidotransferase subunit B: gatB; aspartyl-tRNA(Asn)/glutamyl-tRNA(Gln) amidotransferase subunit C: gatC.
- Glycine => Glycyl-tRNA(Gly). ATP + Glycine + tRNA(Gly) <=> AMP + Diphosphate + Glycyl-tRNA(Gly) (R03654, EC 6.1.1.14). Catalysed by glycyl-tRNA synthetase: JCQ34_06465.
- L-Histidine => L-Histidyl-tRNA(His). ATP + L-Histidine + tRNA(His) <=> AMP + Diphosphate + L-Histidyl-tRNA(His) (R03655, EC 6.1.1.21). Catalysed by histidyl-tRNA synthetase: JCQ34_10140.
- L-Isoleucine => L-Isoleucyl-tRNA(Ile). ATP + L-Isoleucine + tRNA(Ile) <=> AMP + Diphosphate + L-Isoleucyl-tRNA(Ile) (R03656, EC 6.1.1.5). Catalysed by isoleucyl-tRNA synthetase: JCQ34_10795.
- L-Leucine => L-Leucyl-tRNA. ATP + L-Leucine + tRNA(Leu) <=> AMP + Diphosphate + L-Leucyl-tRNA (R03657, EC 6.1.1.4). Catalysed by leucyl-tRNA synthetase: JCQ34_09940.
- L-Lysine => L-Lysyl-tRNA. ATP + L-Lysine + tRNA(Lys) <=> AMP + Diphosphate + L-Lysyl-tRNA (R03658, EC 6.1.1.6). Catalysed by lysyl-tRNA synthetase, class II: lysS (JCQ34_01150).
- L-Methionine => L-Methionyl-tRNA. ATP + L-Methionine + tRNA(Met) <=> AMP + Diphosphate + L-Methionyl-tRNA (R03659, EC 6.1.1.10). Catalysed by methionyl-tRNA synthetase: JCQ34_11430.
- L-Methionyl-tRNA + 10-Formyltetrahydrofolate <=> Tetrahydrofolate + N-Formylmethionyl-tRNA (R03940, EC 2.1.2.9). Catalysed by methionyl-tRNA formyltransferase: JCQ34_08100.
- L-Phenylalanine => L-Phenylalanyl-tRNA(Phe). ATP + L-Phenylalanine + tRNA(Phe) <=> AMP + Diphosphate + L-Phenylalanyl-tRNA(Phe) (R03660, EC 6.1.1.20). Catalysed by phenylalanyl-tRNA synthetase alpha chain: pheS (JCQ34_07180); phenylalanyl-tRNA synthetase beta chain: JCQ34_07185.
- L-Proline => L-Prolyl-tRNA(Pro). ATP + L-Proline + tRNA(Pro) <=> AMP + Diphosphate + L-Prolyl-tRNA(Pro) (R03661, EC 6.1.1.15). Catalysed by prolyl-tRNA synthetase: JCQ34_06775.
- L-Serine => L-Seryl-tRNA(Ser). ATP + L-Serine + tRNA(Ser) <=> AMP + Diphosphate + L-Seryl-tRNA(Ser) (R03662, EC 6.1.1.11). Catalysed by seryl-tRNA synthetase: serS (JCQ34_00965).
- L-Threonine => L-Threonyl-tRNA(Thr). ATP + L-Threonine + tRNA(Thr) <=> AMP + Diphosphate + L-Threonyl-tRNA(Thr) (R03663, EC 6.1.1.3). Catalysed by threonyl-tRNA synthetase: JCQ34_10240.
- L-Tryptophan => L-Tryptophanyl-tRNA(Trp). ATP + L-Tryptophan + tRNA(Trp) <=> AMP + Diphosphate + L-Tryptophanyl-tRNA(Trp) (R03664, EC 6.1.1.2). Catalysed by tryptophanyl-tRNA synthetase: trpS (JCQ34_05555).
- L-Valine => L-Valyl-tRNA(Val). ATP + L-Valine + tRNA(Val) <=> AMP + Diphosphate + L-Valyl-tRNA(Val) (R03665, EC 6.1.1.9). Catalysed by valyl-tRNA synthetase: valS (JCQ34_10815).
- L-Aspartate => L-Aspartyl-tRNA(Asp). tRNA(Asp) + L-Aspartate + ATP <=> L-Aspartyl-tRNA(Asp) + Diphosphate + AMP (R05577, EC 6.1.1.12). Catalysed by aspartyl-tRNA synthetase: aspS (JCQ34_10130).
- L-Glutamate => L-Glutamyl-tRNA(Glu). tRNA(Glu) + L-Glutamate + ATP <=> L-Glutamyl-tRNA(Glu) + Diphosphate + AMP (R05578, EC 6.1.1.17). Catalysed by glutamyl-tRNA synthetase: JCQ34_11400, gluQRS (JCQ34_18590).
- L-Serine => L-Seryl-tRNA(Sec). ATP + L-Serine + tRNA(Sec) <=> AMP + Diphosphate + L-Seryl-tRNA(Sec) (R08218, EC 6.1.1.11). Catalysed by seryl-tRNA synthetase: serS.
- L-Seryl-tRNA(Sec) => L-Selenocysteinyl-tRNA(Sec). L-Seryl-tRNA(Sec) + Selenophosphoric acid <=> L-Selenocysteinyl-tRNA(Sec) + Orthophosphate (R08219, EC 2.9.1.1). Catalysed by L-seryl-tRNA(Ser) seleniumtransferase: JCQ34_08780.

Other genes on the map
- JCQ34_06535: tRNA-Asn [K14220]
- JCQ34_08775: tRNA-Sec [K14238]

Name of this pathway: Aminoacyl-tRNA biosynthesis - Pseudarthrobacter defluvii
KEGG pathway pdel00970
Class: Genetic Information Processing > Translation
